Phospholipid metabolism in Saprolegnia diclina VS20

Class: Lipid metabolism. Proteins placed by automatic annotation (unreviewed entries).

Other members. Genes: SDRG_08424 (T0RV17)
